1-deoxy-D-xylulose 5-phosphate biosynthesis in Flavobacterium rhamnosiphilum

Class: Metabolic intermediate biosynthesis. Proteins placed by automatic annotation (unreviewed entries).

Sub-pathway: 1-deoxy-D-xylulose 5-phosphate from D-glyceraldehyde 3-phosphate and pyruvate
Step 1 of 1: 1-deoxy-D-xylulose-5-phosphate synthase (EC 2.2.1.7). Genes: dxs (E0I26_02430, A0A4V6PGF4)
  D-glyceraldehyde 3-phosphate + pyruvate + H(+) = 1-deoxy-D-xylulose 5-phosphate + CO2 [RHEA:12605]
